Organism: Waddlia chondrophila WSU 86-1044. Proteins placed by automatic annotation (unreviewed entries).

Sub-pathway: (S)-3-hydroxy-3-methylglutaryl-CoA from (R)-mevalonate
Step 1 of 1: hydroxymethylglutaryl-CoA reductase (EC 1.1.1.88). Genes: mvaA (wcw_1117, D6YWG3)
  (R)-mevalonate + 2 NAD(+) + CoA = (3S)-3-hydroxy-3-methylglutaryl-CoA + 2 NADH + 2 H(+) [RHEA:14833]

Pathway: (R)-mevalonate degradation (metabolic intermediate metabolism) in Waddlia chondrophila WSU 86-1044.
